Organism: Balaenoptera physalus. Proteins placed by automatic annotation (unreviewed entries).

Member. Genes: E2I00_002568 (A0A6A1Q568)
  butanoyl-CoA + H2O = butanoate + CoA + H(+) [RHEA:40111]
Other members. Genes: E2I00_008934 (A0A6A1QBG4)

Pathway: fatty acid metabolism (lipid metabolism) in Balaenoptera physalus.
